Pathway: Fatty acid biosynthesis - Gymnodraco acuticeps
KEGG pathway gacu00061
Organism: Gymnodraco acuticeps (Eukaryotes > Animals > Fishes > other Teleostei)
Projected from a reference pathway through KEGG orthologs, so not all of it need apply to this organism.
Class: Metabolism > Lipid metabolism

[Fatty acid biosynthesis, elongation (module M00083, complete in this genome)]
(1) Acetyl-[acyl-carrier protein] + Malonyl-[acyl-carrier protein] => Acetoacetyl-[acp]. Acetyl-[acyl-carrier protein] + Malonyl-[acyl-carrier protein] <=> Acetoacetyl-[acp] + CO2 + Acyl-carrier protein (R04355, EC 2.3.1.179, 2.3.1.85). Catalysed by fatty acid synthase, animal type: fasn (117553507); 3-oxoacyl-[acyl-carrier-protein] synthase II: oxsm (117544631).
(2) Acetoacetyl-[acp] <=> (3R)-3-Hydroxybutanoyl-[acyl-carrier protein]. (3R)-3-Hydroxybutanoyl-[acyl-carrier protein] + NADP+ <=> Acetoacetyl-[acp] + NADPH + H+ (R04533, EC 2.3.1.85, 1.1.1.-). Catalysed by fatty acid synthase, animal type: fasn; carbonyl reductase 4 / 3-oxoacyl-[acyl-carrier protein] reductase beta subunit: cbr4 (117559504).
(3) (3R)-3-Hydroxybutanoyl-[acyl-carrier protein] <=> But-2-enoyl-[acyl-carrier protein]. (3R)-3-Hydroxybutanoyl-[acyl-carrier protein] <=> But-2-enoyl-[acyl-carrier protein] + H2O (R04428, EC 2.3.1.85, 4.2.1.-). Catalysed by fatty acid synthase, animal type: fasn; 3-hydroxyacyl-thioester dehydratase, animal type: 117537205.
(4) But-2-enoyl-[acyl-carrier protein] <=> Butyryl-[acp]. Butyryl-[acp] + NADP+ <=> But-2-enoyl-[acyl-carrier protein] + NADPH + H+ (R04430, EC 2.3.1.85, 1.3.1.-). Catalysed by fatty acid synthase, animal type: fasn; mitochondrial enoyl-[acyl-carrier protein] reductase / trans-2-enoyl-CoA reductase: mecr (117557469).
(5) Butyryl-[acp] + Malonyl-[acyl-carrier protein] => 3-Oxohexanoyl-[acp]. Butyryl-[acp] + Malonyl-[acyl-carrier protein] <=> 3-Oxohexanoyl-[acp] + CO2 + Acyl-carrier protein (R04952, EC 2.3.1.179, 2.3.1.85). Catalysed by fatty acid synthase, animal type: fasn; 3-oxoacyl-[acyl-carrier-protein] synthase II: oxsm.
(6) 3-Oxohexanoyl-[acp] <=> (3R)-3-Hydroxyhexanoyl-[acyl-carrier protein]. (3R)-3-Hydroxyhexanoyl-[acyl-carrier protein] + NADP+ <=> 3-Oxohexanoyl-[acp] + NADPH + H+ (R04953, EC 2.3.1.85, 1.1.1.-). Catalysed by fatty acid synthase, animal type: fasn; carbonyl reductase 4 / 3-oxoacyl-[acyl-carrier protein] reductase beta subunit: cbr4.
(7) (3R)-3-Hydroxyhexanoyl-[acyl-carrier protein] <=> trans-Hex-2-enoyl-[acp]. (3R)-3-Hydroxyhexanoyl-[acyl-carrier protein] <=> trans-Hex-2-enoyl-[acp] + H2O (R04954, EC 2.3.1.85, 4.2.1.-). Catalysed by fatty acid synthase, animal type: fasn; 3-hydroxyacyl-thioester dehydratase, animal type: 117537205.
(8) trans-Hex-2-enoyl-[acp] <=> Hexanoyl-[acp]. Hexanoyl-[acp] + NADP+ <=> trans-Hex-2-enoyl-[acp] + NADPH + H+ (R04956, EC 2.3.1.85, 1.3.1.-). Catalysed by fatty acid synthase, animal type: fasn; mitochondrial enoyl-[acyl-carrier protein] reductase / trans-2-enoyl-CoA reductase: mecr.
(9) Hexanoyl-[acp] + Malonyl-[acyl-carrier protein] => 3-Oxooctanoyl-[acp]. Hexanoyl-[acp] + Malonyl-[acyl-carrier protein] <=> 3-Oxooctanoyl-[acp] + CO2 + Acyl-carrier protein (R04957, EC 2.3.1.179, 2.3.1.85). Catalysed by fatty acid synthase, animal type: fasn; 3-oxoacyl-[acyl-carrier-protein] synthase II: oxsm.
(10) 3-Oxooctanoyl-[acp] <=> (3R)-3-Hydroxyoctanoyl-[acyl-carrier protein]. (3R)-3-Hydroxyoctanoyl-[acyl-carrier protein] + NADP+ <=> 3-Oxooctanoyl-[acp] + NADPH + H+ (R04536, EC 2.3.1.85, 1.1.1.-). Catalysed by fatty acid synthase, animal type: fasn; carbonyl reductase 4 / 3-oxoacyl-[acyl-carrier protein] reductase beta subunit: cbr4.
(11) (3R)-3-Hydroxyoctanoyl-[acyl-carrier protein] <=> trans-Oct-2-enoyl-[acp]. (3R)-3-Hydroxyoctanoyl-[acyl-carrier protein] <=> trans-Oct-2-enoyl-[acp] + H2O (R04537, EC 2.3.1.85, 4.2.1.-). Catalysed by fatty acid synthase, animal type: fasn; 3-hydroxyacyl-thioester dehydratase, animal type: 117537205.
(12) trans-Oct-2-enoyl-[acp] <=> Octanoyl-[acp]. Octanoyl-[acp] + NADP+ <=> trans-Oct-2-enoyl-[acp] + NADPH + H+ (R04959, EC 2.3.1.85, 1.3.1.-). Catalysed by fatty acid synthase, animal type: fasn; mitochondrial enoyl-[acyl-carrier protein] reductase / trans-2-enoyl-CoA reductase: mecr.
(13) Octanoyl-[acp] + Malonyl-[acyl-carrier protein] => 3-Oxodecanoyl-[acp]. Octanoyl-[acp] + Malonyl-[acyl-carrier protein] <=> 3-Oxodecanoyl-[acp] + CO2 + Acyl-carrier protein (R04960, EC 2.3.1.179, 2.3.1.85). Catalysed by fatty acid synthase, animal type: fasn; 3-oxoacyl-[acyl-carrier-protein] synthase II: oxsm.
(14) 3-Oxodecanoyl-[acp] <=> (3R)-3-Hydroxydecanoyl-[acyl-carrier protein]. (3R)-3-Hydroxydecanoyl-[acyl-carrier protein] + NADP+ <=> 3-Oxodecanoyl-[acp] + NADPH (R04534, EC 2.3.1.85, 1.1.1.-). Catalysed by fatty acid synthase, animal type: fasn; carbonyl reductase 4 / 3-oxoacyl-[acyl-carrier protein] reductase beta subunit: cbr4.
(15) (3R)-3-Hydroxydecanoyl-[acyl-carrier protein] <=> trans-Dec-2-enoyl-[acp]. (3R)-3-Hydroxydecanoyl-[acyl-carrier protein] <=> trans-Dec-2-enoyl-[acp] + H2O (R04535, EC 2.3.1.85, 4.2.1.-). Catalysed by fatty acid synthase, animal type: fasn; 3-hydroxyacyl-thioester dehydratase, animal type: 117537205.
(16) trans-Dec-2-enoyl-[acp] <=> Decanoyl-[acp]. Decanoyl-[acp] + NADP+ <=> trans-Dec-2-enoyl-[acp] + NADPH + H+ (R04962, EC 2.3.1.85, 1.3.1.-). Catalysed by fatty acid synthase, animal type: fasn; mitochondrial enoyl-[acyl-carrier protein] reductase / trans-2-enoyl-CoA reductase: mecr.
(17) Decanoyl-[acp] + Malonyl-[acyl-carrier protein] => 3-Oxododecanoyl-[acp]. Decanoyl-[acp] + Malonyl-[acyl-carrier protein] <=> 3-Oxododecanoyl-[acp] + CO2 + Acyl-carrier protein (R04963, EC 2.3.1.179, 2.3.1.85). Catalysed by fatty acid synthase, animal type: fasn; 3-oxoacyl-[acyl-carrier-protein] synthase II: oxsm.
(18) 3-Oxododecanoyl-[acp] <=> (3R)-3-Hydroxydodecanoyl-[acyl-carrier protein]. (3R)-3-Hydroxydodecanoyl-[acyl-carrier protein] + NADP+ <=> 3-Oxododecanoyl-[acp] + NADPH + H+ (R04964, EC 2.3.1.85, 1.1.1.-). Catalysed by fatty acid synthase, animal type: fasn; carbonyl reductase 4 / 3-oxoacyl-[acyl-carrier protein] reductase beta subunit: cbr4.
(19) (3R)-3-Hydroxydodecanoyl-[acyl-carrier protein] <=> trans-Dodec-2-enoyl-[acp]. (3R)-3-Hydroxydodecanoyl-[acyl-carrier protein] <=> trans-Dodec-2-enoyl-[acp] + H2O (R04965, EC 2.3.1.85, 4.2.1.-). Catalysed by fatty acid synthase, animal type: fasn; 3-hydroxyacyl-thioester dehydratase, animal type: 117537205.
(20) trans-Dodec-2-enoyl-[acp] <=> Dodecanoyl-[acyl-carrier protein]. Dodecanoyl-[acyl-carrier protein] + NADP+ <=> trans-Dodec-2-enoyl-[acp] + NADPH + H+ (R04725, EC 2.3.1.85, 1.3.1.-). Catalysed by fatty acid synthase, animal type: fasn; mitochondrial enoyl-[acyl-carrier protein] reductase / trans-2-enoyl-CoA reductase: mecr.
(21) Dodecanoyl-[acyl-carrier protein] + Malonyl-[acyl-carrier protein] => 3-Oxotetradecanoyl-[acp]. Dodecanoyl-[acyl-carrier protein] + Malonyl-[acyl-carrier protein] <=> 3-Oxotetradecanoyl-[acp] + CO2 + Acyl-carrier protein (R04726, EC 2.3.1.179, 2.3.1.85). Catalysed by fatty acid synthase, animal type: fasn; 3-oxoacyl-[acyl-carrier-protein] synthase II: oxsm.
(22) 3-Oxotetradecanoyl-[acp] <=> (3R)-3-Hydroxytetradecanoyl-[acyl-carrier protein]. (3R)-3-Hydroxytetradecanoyl-[acyl-carrier protein] + NADP+ <=> 3-Oxotetradecanoyl-[acp] + NADPH + H+ (R04566, EC 2.3.1.85, 1.1.1.-). Catalysed by fatty acid synthase, animal type: fasn; carbonyl reductase 4 / 3-oxoacyl-[acyl-carrier protein] reductase beta subunit: cbr4.
(23) (3R)-3-Hydroxytetradecanoyl-[acyl-carrier protein] <=> trans-Tetradec-2-enoyl-[acp]. (3R)-3-Hydroxytetradecanoyl-[acyl-carrier protein] <=> trans-Tetradec-2-enoyl-[acp] + H2O (R04568, EC 2.3.1.85, 4.2.1.-). Catalysed by fatty acid synthase, animal type: fasn; 3-hydroxyacyl-thioester dehydratase, animal type: 117537205.
(24) trans-Tetradec-2-enoyl-[acp] <=> Tetradecanoyl-[acp]. Tetradecanoyl-[acp] + NADP+ <=> trans-Tetradec-2-enoyl-[acp] + NADPH + H+ (R04967, EC 2.3.1.85, 1.3.1.-). Catalysed by fatty acid synthase, animal type: fasn; mitochondrial enoyl-[acyl-carrier protein] reductase / trans-2-enoyl-CoA reductase: mecr.
(25) Tetradecanoyl-[acp] + Malonyl-[acyl-carrier protein] => 3-Oxohexadecanoyl-[acp]. Tetradecanoyl-[acp] + Malonyl-[acyl-carrier protein] <=> 3-Oxohexadecanoyl-[acp] + CO2 + Acyl-carrier protein (R04968, EC 2.3.1.179, 2.3.1.85). Catalysed by fatty acid synthase, animal type: fasn; 3-oxoacyl-[acyl-carrier-protein] synthase II: oxsm.
(26) 3-Oxohexadecanoyl-[acp] <=> (3R)-3-Hydroxypalmitoyl-[acyl-carrier protein]. (3R)-3-Hydroxypalmitoyl-[acyl-carrier protein] + NADP+ <=> 3-Oxohexadecanoyl-[acp] + NADPH + H+ (R04543, EC 2.3.1.85, 1.1.1.-). Catalysed by fatty acid synthase, animal type: fasn; carbonyl reductase 4 / 3-oxoacyl-[acyl-carrier protein] reductase beta subunit: cbr4.
(27) (3R)-3-Hydroxypalmitoyl-[acyl-carrier protein] <=> trans-Hexadec-2-enoyl-[acp]. (3R)-3-Hydroxypalmitoyl-[acyl-carrier protein] <=> trans-Hexadec-2-enoyl-[acp] + H2O (R04544, EC 2.3.1.85, 4.2.1.-). Catalysed by fatty acid synthase, animal type: fasn; 3-hydroxyacyl-thioester dehydratase, animal type: 117537205.
(28) trans-Hexadec-2-enoyl-[acp] <=> Hexadecanoyl-[acp]. Hexadecanoyl-[acp] + NADP+ <=> trans-Hexadec-2-enoyl-[acp] + NADPH + H+ (R04970, EC 2.3.1.85, 1.3.1.-). Catalysed by fatty acid synthase, animal type: fasn; mitochondrial enoyl-[acyl-carrier protein] reductase / trans-2-enoyl-CoA reductase: mecr.

[Fatty acid biosynthesis, initiation (module M00082, complete in this genome)]
(1) Acetyl-CoA <=> Malonyl-CoA. ATP + Acetyl-CoA + HCO3- <=> ADP + Orthophosphate + Malonyl-CoA (R00742, EC 6.4.1.2). Catalysed by acetyl-CoA carboxylase / biotin carboxylase 2: acacb (117535765); acetyl-CoA carboxylase / biotin carboxylase 1: 117553010.
(2) Malonyl-CoA => Malonyl-[acyl-carrier protein]. Malonyl-CoA + Acyl-carrier protein <=> CoA + Malonyl-[acyl-carrier protein] (R01626, EC 2.3.1.39, 2.3.1.85). Catalysed by [acyl-carrier-protein] S-malonyltransferase: mcat (117559124); fatty acid synthase, animal type: fasn.
(3) From the substrate of step 1: Acetyl-CoA => Acetyl-[acyl-carrier protein]. Acetyl-CoA + Acyl-carrier protein <=> CoA + Acetyl-[acyl-carrier protein] (R01624, EC 2.3.1.85). Catalysed by fatty acid synthase, animal type: fasn.
(4) Acetyl-[acyl-carrier protein] + Malonyl-[acyl-carrier protein] => Acetoacetyl-[acp]. Reaction R04355 (fasn, oxsm), as in step 1 of module M00083.

[Further reactions]
* Hexadecanoic acid => Palmitoyl-CoA. ATP + Hexadecanoic acid + CoA <=> AMP + Palmitoyl-CoA + Diphosphate (R01280, EC 6.2.1.3). Catalysed by long-chain-fatty-acid---CoA ligase: 117550372, acsl4a (117550706), acsl3b (117532677), acsl1a (117537751), acsl6 (117540112), acsl5 (117547377), 117534513, acsl2 (117561109); long-chain-fatty-acid---CoA ligase: 117552045, acsbg1 (117538948), acsbg2 (117542326).
* Acyl-[acyl-carrier protein] + Malonyl-[acyl-carrier protein] => 3-Oxoacyl-[acyl-carrier protein]. Acyl-[acyl-carrier protein] + Malonyl-[acyl-carrier protein] <=> 3-Oxoacyl-[acyl-carrier protein] + CO2 + Acyl-carrier protein (R02768, EC 2.3.1.179). Catalysed by 3-oxoacyl-[acyl-carrier-protein] synthase II: oxsm.
* 3-Oxoacyl-[acyl-carrier protein] <=> (3R)-3-Hydroxyacyl-[acyl-carrier protein]. (3R)-3-Hydroxyacyl-[acyl-carrier protein] + NADP+ <=> 3-Oxoacyl-[acyl-carrier protein] + NADPH + H+ (R02767, EC 1.1.1.-). Catalysed by carbonyl reductase 4 / 3-oxoacyl-[acyl-carrier protein] reductase beta subunit: cbr4.
* (3R)-3-Hydroxyacyl-[acyl-carrier protein] <=> trans-2,3-Dehydroacyl-[acyl-carrier protein]. (3R)-3-Hydroxyacyl-[acyl-carrier protein] <=> trans-2,3-Dehydroacyl-[acyl-carrier protein] + H2O (R10208, EC 4.2.1.-). Catalysed by 3-hydroxyacyl-thioester dehydratase, animal type: 117537205.
* trans-2,3-Dehydroacyl-[acyl-carrier protein] <=> Acyl-[acyl-carrier protein]. Acyl-[acyl-carrier protein] + NADP+ <=> trans-2,3-Dehydroacyl-[acyl-carrier protein] + NADPH + H+ (R01404, EC 1.3.1.-). Catalysed by fatty acid synthase, animal type: fasn; mitochondrial enoyl-[acyl-carrier protein] reductase / trans-2-enoyl-CoA reductase: mecr.
* Hexadecanoyl-[acp] + Malonyl-[acyl-carrier protein] => 3-Oxostearoyl-[acp]. Hexadecanoyl-[acp] + Malonyl-[acyl-carrier protein] <=> 3-Oxostearoyl-[acp] + Acyl-carrier protein + CO2 (R07762, EC 2.3.1.179). Catalysed by 3-oxoacyl-[acyl-carrier-protein] synthase II: oxsm.
* Octanoyl-[acp] => Octanoic acid. Octanoyl-[acp] + H2O <=> Acyl-carrier protein + Octanoic acid (R08157, EC 3.1.2.21). Catalysed by medium-chain acyl-[acyl-carrier-protein] hydrolase: olah (117559292).
* Decanoyl-[acp] => Decanoic acid. Decanoyl-[acp] + H2O <=> Acyl-carrier protein + Decanoic acid (R08158, EC 3.1.2.21). Catalysed by medium-chain acyl-[acyl-carrier-protein] hydrolase: olah.
* Dodecanoyl-[acyl-carrier protein] => Dodecanoic acid. Dodecanoyl-[acyl-carrier protein] + H2O <=> Acyl-carrier protein + Dodecanoic acid (R04014, EC 3.1.2.21). Catalysed by medium-chain acyl-[acyl-carrier-protein] hydrolase: olah.
* Tetradecanoyl-[acp] => Tetradecanoic acid. Tetradecanoyl-[acp] + H2O <=> Acyl-carrier protein + Tetradecanoic acid (R08159, EC 3.1.2.14). Catalysed by fatty acid synthase, animal type: fasn.
* Hexadecanoyl-[acp] => Hexadecanoic acid. Hexadecanoyl-[acp] + H2O <=> Acyl-carrier protein + Hexadecanoic acid (R01706, EC 2.3.1.85). Catalysed by fatty acid synthase, animal type: fasn.
* Malonyl-CoA + Acetyl-CoA => Long-chain fatty acid. Acetyl-CoA + n Malonyl-CoA + 2n NADPH + 2n H+ <=> Long-chain fatty acid + n CO2 + 2n NADP+ + (n+1) CoA + n H2O (R05188, EC 2.3.1.85). Catalysed by fatty acid synthase, animal type: fasn.
* Long-chain fatty acid => Long-chain acyl-CoA. ATP + Long-chain fatty acid + CoA <=> AMP + Diphosphate + Long-chain acyl-CoA (R00390, EC 6.2.1.3). Catalysed by long-chain-fatty-acid---CoA ligase: 117550372, acsl4a, acsl3b, acsl1a, acsl6, acsl5, 117534513, acsl2; long-chain-fatty-acid---CoA ligase: 117552045, acsbg1, acsbg2.
* Malonate => Malonyl-CoA. ATP + Malonate + CoA <=> AMP + Diphosphate + Malonyl-CoA (R12300, EC 6.2.1.76, 6.2.1.-). Catalysed by malonyl-CoA/methylmalonyl-CoA synthetase: acsf3 (117546593).
* Long-chain acyl-[acyl-carrier protein] => Long-chain fatty acid. Long-chain acyl-[acyl-carrier protein] + H2O <=> Acyl-carrier protein + Long-chain fatty acid (R12329, EC 3.1.2.21). Catalysed by medium-chain acyl-[acyl-carrier-protein] hydrolase: olah.

[Other genes on the map]
* hsd17b8 (117535278): estradiol 17-beta-dehydrogenase 8 isoform X1 [K13370; EC 1.1.1.62, 1.1.1.239]

[Compounds on the reference map, across all species]
Acetyl-CoA; Malonyl-CoA; Palmitoyl-CoA; Acyl-[acyl-carrier protein]; Acyl-carrier protein; Hexadecanoic acid; Malonate; Long-chain fatty acid; 3-Oxoacyl-[acyl-carrier protein]; trans-2,3-Dehydroacyl-[acyl-carrier protein]; (9Z)-Octadecenoic acid; Oleoyl-[acyl-carrier protein]; Malonyl-[acyl-carrier protein]; (3R)-3-Hydroxyacyl-[acyl-carrier protein]; Octadecanoic acid; Decanoic acid; Dodecanoic acid; Long-chain acyl-CoA; Acetyl-[acyl-carrier protein]; Octadecanoyl-[acyl-carrier protein]; cis-Dec-3-enoyl-[acp]; But-2-enoyl-[acyl-carrier protein]; (3R)-3-Hydroxybutanoyl-[acyl-carrier protein]; (3R)-3-Hydroxydecanoyl-[acyl-carrier protein]; (3R)-3-Hydroxyoctanoyl-[acyl-carrier protein]; (3R)-3-Hydroxypalmitoyl-[acyl-carrier protein]; (3R)-3-Hydroxytetradecanoyl-[acyl-carrier protein]; Dodecanoyl-[acyl-carrier protein]; Acetoacetyl-[acp]; Butyryl-[acp]; 3-Oxohexanoyl-[acp]; (3R)-3-Hydroxyhexanoyl-[acyl-carrier protein]; trans-Hex-2-enoyl-[acp]; Hexanoyl-[acp]; 3-Oxooctanoyl-[acp]; trans-Oct-2-enoyl-[acp]; Octanoyl-[acp]; 3-Oxodecanoyl-[acp]; trans-Dec-2-enoyl-[acp]; Decanoyl-[acp]; 3-Oxododecanoyl-[acp]; (3R)-3-Hydroxydodecanoyl-[acyl-carrier protein]; trans-Dodec-2-enoyl-[acp]; 3-Oxotetradecanoyl-[acp]; trans-Tetradec-2-enoyl-[acp]; Tetradecanoyl-[acp]; 3-Oxohexadecanoyl-[acp]; trans-Hexadec-2-enoyl-[acp]; Hexadecanoyl-[acp]; Octanoic acid; Tetradecanoic acid; (9Z)-Hexadecenoic acid; 3-Oxostearoyl-[acp]; (3R)-3-Hydroxyoctadecanoyl-[acyl-carrier protein]; (2E)-Octadecenoyl-[acp]; Hexadecenoyl-[acyl-carrier protein]; Long-chain acyl-[acyl-carrier protein]; n-7 Unsaturated acyl-[acyl-carrier protein]

[Modules complete in this genome]
* beta-Oxidation, acyl-CoA synthesis (M00086)
* Fatty acid biosynthesis, initiation (M00082)
* Fatty acid biosynthesis, elongation (M00083)
* Fatty acid biosynthesis in mitochondria, animals (M00873)

[Related pathways]
* Citrate cycle (TCA cycle); Fatty acid elongation; Fatty acid degradation; beta-Alanine metabolism; Glycerolipid metabolism; Glycerophospholipid metabolism; Pyruvate metabolism; Lipoic acid metabolism
